Organism: Musa acuminata
Source: MapMan bin assignment (PLAZA 5.0)

Genes assigned to this bin (2):
- Ma02_g14500
- Ma04_g35020

MapMan bin: Redox homeostasis > tocopherol biosynthesis > MPBQ-methyltransferase (VTE3)
Identifier: 10.6.4
Parent bin: Redox homeostasis > tocopherol biosynthesis
